Lipid IV(A) biosynthesis in Thermotomaculum hydrothermale

Class: Glycolipid biosynthesis. Proteins placed by automatic annotation (unreviewed entries).

Sub-pathway: lipid IV(A) from (3R)-3-hydroxytetradecanoyl-[acyl-carrier-protein] and UDP-N-acetyl-alpha-D-glucosamine
Step 1 of 6: acyl-[acyl-carrier-protein]--UDP-N-acetylglucosamine O-acyltransferase (EC 2.3.1.129). Genes: lpxA (TTHT_0569, A0A7R6PGG7)
  a (3R)-hydroxyacyl-[ACP] + UDP-N-acetyl-alpha-D-glucosamine = a UDP-3-O-[(3R)-3-hydroxyacyl]-N-acetyl-alpha-D-glucosamine + holo-[ACP] [RHEA:67812]
Step 2 of 6: UDP-3-O-acyl-N-acetylglucosamine deacetylase (EC 3.5.1.108). Genes: lpxC (TTHT_0821, A0A7R6SZ26)
  a UDP-3-O-[(3R)-3-hydroxyacyl]-N-acetyl-alpha-D-glucosamine + H2O = a UDP-3-O-[(3R)-3-hydroxyacyl]-alpha-D-glucosamine + acetate [RHEA:67816]
Step 6 of 6: tetraacyldisaccharide 4'-kinase (EC 2.7.1.130). Genes: lpxK (TTHT_0592, A0A7R6SY45)
  a lipid A disaccharide + ATP = a lipid IVA + ADP + H(+) [RHEA:67840]
